Lipoprotein biosynthesis (N-acyl transfer) in Saccharopolyspora aridisoli

Class: Protein modification. Proteins placed by automatic annotation (unreviewed entries).

Member: apolipoprotein N-acyltransferase (EC 2.3.1.269). Genes: lnt (E1161_04125, A0A4R4V811)
  N-terminal S-1,2-diacyl-sn-glyceryl-L-cysteinyl-[lipoprotein] + a glycerophospholipid = N-acyl-S-1,2-diacyl-sn-glyceryl-L-cysteinyl-[lipoprotein] + a 2-acyl-sn-glycero-3-phospholipid + H(+) [RHEA:48228]
